# Thiamine metabolism - Fluviispira sanaruensis
KEGG pathway sbf00730
Organism: Fluviispira sanaruensis (Prokaryotes > Bacteria > Bdellovibrionota > Fluviispira)
Projected from a reference pathway through KEGG orthologs, so not all of it need apply to this organism.
Class: Metabolism > Metabolism of cofactors and vitamins

Thiamine biosynthesis, prokaryotes, AIR (+ DXP/glycine) => TMP/TPP (module M00895, partly present):
1) Sulfur-carrier protein => Adenylyl-[sulfur-carrier protein]. Reaction R07459. No gene is listed for this step.
2) Adenylyl-[sulfur-carrier protein] => Thiocarboxy-[sulfur-carrier protein]. Reaction R07461. No gene is listed for this step.
3) New starting compound: Glycine => Iminoglycine. Glycine + Oxygen <=> Iminoglycine + Hydrogen peroxide (R07463, EC 1.4.3.19). Catalysed by glycine oxidase: JCM31447_28220.
4) 1-Deoxy-D-xylulose 5-phosphate + Iminoglycine + Thiocarboxy-[sulfur-carrier protein] => 2-[(2R,5Z)-2-Carboxy-4-methylthiazol-5(2H)-ylidene]ethyl phosphate. 1-Deoxy-D-xylulose 5-phosphate + Iminoglycine + Thiocarboxy-[sulfur-carrier protein] <=> 2-[(2R,5Z)-2-Carboxy-4-methylthiazol-5(2H)-ylidene]ethyl phosphate + Sulfur-carrier protein + 2 H2O (R10247, EC 2.8.1.10). Catalysed by thiazole synthase: JCM31447_28240.
5) 2-[(2R,5Z)-2-Carboxy-4-methylthiazol-5(2H)-ylidene]ethyl phosphate => 2-(2-Carboxy-4-methylthiazol-5-yl)ethyl phosphate. Reaction R09977. No gene is listed for this step.
6) New starting compound: Aminoimidazole ribotide => 4-Amino-2-methyl-5-(phosphooxymethyl)pyrimidine. Aminoimidazole ribotide + S-Adenosyl-L-methionine <=> 4-Amino-2-methyl-5-(phosphooxymethyl)pyrimidine + 5'-Deoxyadenosine + L-Methionine + Formate + CO (R03472, EC 4.1.99.17). Catalysed by phosphomethylpyrimidine synthase: JCM31447_28210.
7) 4-Amino-2-methyl-5-(phosphooxymethyl)pyrimidine => 4-Amino-5-hydroxymethyl-2-methylpyrimidine diphosphate. ATP + 4-Amino-2-methyl-5-(phosphooxymethyl)pyrimidine <=> ADP + 4-Amino-5-hydroxymethyl-2-methylpyrimidine diphosphate (R04509, EC 2.7.4.7). Catalysed by hydroxymethylpyrimidine/phosphomethylpyrimidine kinase: JCM31447_28200.
8) 4-Amino-5-hydroxymethyl-2-methylpyrimidine diphosphate + 2-(2-Carboxy-4-methylthiazol-5-yl)ethyl phosphate => Thiamin monophosphate. 4-Amino-5-hydroxymethyl-2-methylpyrimidine diphosphate + 2-(2-Carboxy-4-methylthiazol-5-yl)ethyl phosphate <=> Thiamin monophosphate + Diphosphate + CO2 (R10712, EC 2.5.1.3). Catalysed by thiamine-phosphate pyrophosphorylase: JCM31447_28250.
9) Thiamin monophosphate => Thiamin diphosphate. Reaction R00617. No gene is listed for this step.

Thiamine salvage pathway, HMP/HET => TMP (module M00899, partly present):
1) 5-(2-Hydroxyethyl)-4-methylthiazole => 4-Methyl-5-(2-phosphooxyethyl)thiazole. Reaction R04448. No gene is listed for this step.
2) New starting compound: 4-Amino-5-hydroxymethyl-2-methylpyrimidine => 4-Amino-2-methyl-5-(phosphooxymethyl)pyrimidine. ATP + 4-Amino-5-hydroxymethyl-2-methylpyrimidine <=> ADP + 4-Amino-2-methyl-5-(phosphooxymethyl)pyrimidine (R03471, EC 2.7.1.49). Catalysed by hydroxymethylpyrimidine/phosphomethylpyrimidine kinase: JCM31447_28200.
3) 4-Amino-2-methyl-5-(phosphooxymethyl)pyrimidine => 4-Amino-5-hydroxymethyl-2-methylpyrimidine diphosphate. Reaction R04509 (JCM31447_28200), as in step 7 of module M00895.
4) 4-Amino-5-hydroxymethyl-2-methylpyrimidine diphosphate + 4-Methyl-5-(2-phosphooxyethyl)thiazole => Thiamin monophosphate. 4-Amino-5-hydroxymethyl-2-methylpyrimidine diphosphate + 4-Methyl-5-(2-phosphooxyethyl)thiazole <=> Diphosphate + Thiamin monophosphate (R03223, EC 2.5.1.3). Catalysed by thiamine-phosphate pyrophosphorylase: JCM31447_28250.

Further reactions:
  Thiamin monophosphate => Thiamine. Thiamin monophosphate + H2O <=> Thiamine + Orthophosphate (R02135, EC 3.1.3.100). Catalysed by ribosome biogenesis GTPase / thiamine phosphate phosphatase: JCM31447_12380.
  Thiamin diphosphate => Thiamin monophosphate. Thiamin diphosphate + H2O <=> Thiamin monophosphate + Orthophosphate (R00615, EC 3.6.1.-). Catalysed by ribosome biogenesis GTPase / thiamine phosphate phosphatase: JCM31447_12380.
  Thiamin diphosphate => Thiamin triphosphate. Thiamin diphosphate + ADP <=> Thiamin triphosphate + AMP (R11319, EC 2.7.4.3). Catalysed by adenylate kinase: JCM31447_23420.
  [Enzyme]-cysteine + L-Cysteine => [Enzyme]-S-sulfanylcysteine. [Enzyme]-cysteine + L-Cysteine <=> [Enzyme]-S-sulfanylcysteine + L-Alanine (R07460, EC 2.8.1.7). Catalysed by cysteine desulfurase: JCM31447_14250, JCM31447_29270, JCM31447_319000.
